MapMan bin: Cell wall organisation > cell wall proteins > hydroxyproline-rich glycoprotein activities > extensin activities > extensin glycosylation > extensin serine O-alpha-galactosyltransferase
Species: Trochodendron aralioides
Database: MapMan bin assignment (PLAZA 5.0)
Identifier: 21.4.1.3.3.1
Parent bin: Cell wall organisation > cell wall proteins > hydroxyproline-rich glycoprotein activities > extensin activities > extensin glycosylation

Genes assigned to this bin (3):
- TAR622G0354
- TAR622G0871
- TAR374G1052
